Protein homeostasis > autophagy > phagophore expansion > ATG8-phosphatidylethanolamine conjugation system > ATG8-maturation peptidase (ATG4)
Punica granatum, MapMan bin assignment (PLAZA 5.0)

Identifier: 19.3.3.4.2
Parent bin: Protein homeostasis > autophagy > phagophore expansion > ATG8-phosphatidylethanolamine conjugation system

Genes assigned to this bin (1):
- PGR142G2472
